A KEGG organism pathway
Organism: Plecotus auritus (brown big-eared bat)
The steps and any description are KEGG's general ones. This genome's genes are matched to them by orthology.
Only part of this genome's gene assignments is listed here.

Reactions:
- UDP-glucose <=> UDP-glucuronate. UDP-glucose + H2O + 2 NAD+ <=> UDP-glucuronate + 2 NADH + 2 H+ (R00286, EC 1.1.1.22). Catalysed by UDPglucose 6-dehydrogenase: UGDH (308254868).
- beta-D-Glucuronoside => D-Glucuronate. H2O + beta-D-Glucuronoside <=> D-Glucuronate + Alcohol (R01478, EC 3.2.1.31). Catalysed by beta-glucuronidase: GUSB (308254859).
- D-Glucuronate <=> L-Gulonate. L-Gulonate + NADP+ <=> D-Glucuronate + NADPH + H+ (R01481, EC 1.1.1.2). Catalysed by alcohol dehydrogenase (NADP+): AKR1A1 (308242281).
- D-Xylulose <=> D-Xylulose 5-phosphate. ATP + D-Xylulose <=> ADP + D-Xylulose 5-phosphate (R01639, EC 2.7.1.17). Catalysed by xylulokinase: XYLB (308251499).
- Xylitol <=> D-Xylose. Xylitol + NADP+ <=> D-Xylose + NADPH + H+ (R01431, EC 1.1.1.21). Catalysed by aldehyde reductase: AKR1B1 (308247682).
- D-Ribulose <=> D-Ribulose 5-phosphate. ATP + D-Ribulose <=> ADP + D-Ribulose 5-phosphate (R01526, EC 2.7.1.47). Catalysed by D-ribulokinase: FGGY (308242037).
- L-Arabitol <=> L-Arabinose. L-Arabitol + NAD+ <=> L-Arabinose + NADH + H+ (R01758, EC 1.1.1.21). Catalysed by aldehyde reductase: AKR1B1.
- L-Arabitol <=> L-Arabinose. L-Arabitol + NADP+ <=> L-Arabinose + NADPH + H+ (R01759, EC 1.1.1.21). Catalysed by aldehyde reductase: AKR1B1.

Name of this pathway: Pentose and glucuronate interconversions - Plecotus auritus (brown big-eared bat)
KEGG pathway pots00040
Class: Metabolism > Carbohydrate metabolism
